Protein biosynthesis > organelle machinery > plastidial ribosome > large ribosomal subunit proteome
Micromonas commoda, MapMan bin assignment (PLAZA 5.0)

Identifier: 17.7.2.1
Parent bin: Protein biosynthesis > organelle machinery > plastidial ribosome
Child terms with annotated genes: Protein biosynthesis > organelle machinery > plastidial ribosome > large ribosomal subunit proteome > component psRPL1 (1); Protein biosynthesis > organelle machinery > plastidial ribosome > large ribosomal subunit proteome > component psRPL12 (1); Protein biosynthesis > organelle machinery > plastidial ribosome > large ribosomal subunit proteome > component psRPL13 (1); Protein biosynthesis > organelle machinery > plastidial ribosome > large ribosomal subunit proteome > component psRPL15 (1); Protein biosynthesis > organelle machinery > plastidial ribosome > large ribosomal subunit proteome > component psRPL17 (1); Protein biosynthesis > organelle machinery > plastidial ribosome > large ribosomal subunit proteome > component psRPL18 (1); Protein biosynthesis > organelle machinery > plastidial ribosome > large ribosomal subunit proteome > component psRPL22 (1); Protein biosynthesis > organelle machinery > plastidial ribosome > large ribosomal subunit proteome > component psRPL24 (1); Protein biosynthesis > organelle machinery > plastidial ribosome > large ribosomal subunit proteome > component psRPL28 (1); Protein biosynthesis > organelle machinery > plastidial ribosome > large ribosomal subunit proteome > component psRPL29 (1); Protein biosynthesis > organelle machinery > plastidial ribosome > large ribosomal subunit proteome > component psRPL31 (1); Protein biosynthesis > organelle machinery > plastidial ribosome > large ribosomal subunit proteome > component psRPL33 (1); Protein biosynthesis > organelle machinery > plastidial ribosome > large ribosomal subunit proteome > component psRPL34 (2); Protein biosynthesis > organelle machinery > plastidial ribosome > large ribosomal subunit proteome > component psRPL3 (1); Protein biosynthesis > organelle machinery > plastidial ribosome > large ribosomal subunit proteome > component psRPL35 (1); Protein biosynthesis > organelle machinery > plastidial ribosome > large ribosomal subunit proteome > component psPSRP6 (1); Protein biosynthesis > organelle machinery > plastidial ribosome > large ribosomal subunit proteome > component psRPL4 (1); Protein biosynthesis > organelle machinery > plastidial ribosome > large ribosomal subunit proteome > component psRPL6 (1); Protein biosynthesis > organelle machinery > plastidial ribosome > large ribosomal subunit proteome > component psRPL9 (1); Protein biosynthesis > organelle machinery > plastidial ribosome > large ribosomal subunit proteome > component psRPL11 (1)

Protein biosynthesis > organelle machinery > plastidial ribosome > large ribosomal subunit proteome > component psRPL1 (1):
- MCO07G072

Protein biosynthesis > organelle machinery > plastidial ribosome > large ribosomal subunit proteome > component psRPL12 (1):
- MCO03G603

Protein biosynthesis > organelle machinery > plastidial ribosome > large ribosomal subunit proteome > component psRPL13 (1):
MCO07G320

Protein biosynthesis > organelle machinery > plastidial ribosome > large ribosomal subunit proteome > component psRPL15 (1):
- MCO09G351

Protein biosynthesis > organelle machinery > plastidial ribosome > large ribosomal subunit proteome > component psRPL17 (1):
- MCO04G031

Protein biosynthesis > organelle machinery > plastidial ribosome > large ribosomal subunit proteome > component psRPL18 (1):
- MCO16G312

Protein biosynthesis > organelle machinery > plastidial ribosome > large ribosomal subunit proteome > component psRPL22 (1):
- MCO09G075

Protein biosynthesis > organelle machinery > plastidial ribosome > large ribosomal subunit proteome > component psRPL24 (1):
MCO02G437

Protein biosynthesis > organelle machinery > plastidial ribosome > large ribosomal subunit proteome > component psRPL28 (1):
MCO07G061

Protein biosynthesis > organelle machinery > plastidial ribosome > large ribosomal subunit proteome > component psRPL29 (1):
MCO09G004

Protein biosynthesis > organelle machinery > plastidial ribosome > large ribosomal subunit proteome > component psRPL31 (1):
- MCO12G376

Protein biosynthesis > organelle machinery > plastidial ribosome > large ribosomal subunit proteome > component psRPL33 (1):
MCO12G297

Protein biosynthesis > organelle machinery > plastidial ribosome > large ribosomal subunit proteome > component psRPL34 (2):
- MCO16G417
- MCO05G068

Protein biosynthesis > organelle machinery > plastidial ribosome > large ribosomal subunit proteome > component psRPL3 (1):
- MCO03G352

Protein biosynthesis > organelle machinery > plastidial ribosome > large ribosomal subunit proteome > component psRPL35 (1):
MCO09G536

Protein biosynthesis > organelle machinery > plastidial ribosome > large ribosomal subunit proteome > component psPSRP6 (1):
MCO10G053

Protein biosynthesis > organelle machinery > plastidial ribosome > large ribosomal subunit proteome > component psRPL4 (1):
MCO16G079

Protein biosynthesis > organelle machinery > plastidial ribosome > large ribosomal subunit proteome > component psRPL6 (1):
MCO03G488

Protein biosynthesis > organelle machinery > plastidial ribosome > large ribosomal subunit proteome > component psRPL9 (1):
- MCO03G269

Protein biosynthesis > organelle machinery > plastidial ribosome > large ribosomal subunit proteome > component psRPL11 (1):
- MCO12G206
